L-tyrosine biosynthesis in Gracilibacillus thailandensis

Class: Amino-acid biosynthesis. Proteins placed by automatic annotation (unreviewed entries).

Sub-pathway: (4-hydroxyphenyl)pyruvate from prephenate (NAD(+) route)
Step 1 of 1: prephenate dehydrogenase (EC 1.3.1.12). Genes: GH885_16250 (A0A6N7R3T2)
  prephenate + NAD(+) = 3-(4-hydroxyphenyl)pyruvate + CO2 + NADH [RHEA:13869]
